Organism: Sesamum indicum
Source: PlantRegMap
Method: promoter scan with the factor's binding motif, no further support

Genes with the motif in their promoter (1193):
LOC105175406, LOC105158159, LOC105177652, LOC105166909, LOC105175896, LOC105163581, LOC105167360, LOC105177788, LOC105171132, LOC105164543, LOC105173462, LOC105165083, LOC105159405, LOC105171100, LOC105155734, LOC105163255, LOC105156955, LOC105156164, LOC105177698, LOC105162827, LOC105170157, LOC105171695, LOC105167683, LOC105157900, LOC105169677,
LOC105176620, LOC105172267, LOC105161062, LOC105157715, LOC105175538, LOC105159210, LOC105167134, LOC105164216, LOC105173478, LOC105174075, LOC105167697, LOC105180322, LOC105177135, LOC105176322, LOC105175810, LOC105165207, LOC105176599, LOC105169370, LOC105174772, LOC105160215, LOC105169925, LOC105173741, LOC105166237, LOC105170554, LOC105162516,
LOC105161150, LOC105175669, LOC105156079, LOC105169575, LOC105173943, LOC105177531, LOC105159237, LOC105179361, LOC105175839, LOC105161372, LOC105157758, LOC105171268, LOC105160385, LOC105160050, LOC105170665, LOC105172153, LOC105173139, LOC105178666, LOC105175653, LOC105174851, LOC105176097, LOC105174509, LOC105175751, LOC105174648, LOC105162013,
LOC105175630, LOC105163599, LOC105174174, LOC105160794, LOC105170220, LOC105164579, LOC105172725, LOC105156071, LOC105165012, LOC105168554, LOC105179713, LOC105180354, LOC105174320, LOC105176519, LOC105156824, LOC105163729, LOC105175214, LOC105157799, LOC105177026, LOC105173723, LOC105162734, LOC105169808, LOC105159910, LOC105167003, LOC105179459,
LOC105157823, LOC105169686, LOC105175870, LOC105161772, LOC105175038, LOC105166707, LOC105161984, LOC105162849, LOC105173040, LOC105163089, LOC105165089, LOC105159104, LOC105164491, LOC105155359, LOC105175295, LOC105180004, LOC105161371, LOC105167572, TRNAD-GUC, LOC105177555, LOC105158285, LOC105177092, LOC105172577, LOC105180111, LOC105164799,
LOC105171424, LOC105159290, LOC105163341, LOC105166320, LOC105156910, LOC105159884, LOC105177595, LOC105177800, LOC105158203, LOC105172606, LOC105161638, LOC105175475, LOC105166541, LOC105156578, LOC105163062, LOC105179434, LOC105176272, LOC105161120, LOC105168953, LOC105165489, LOC105178137, LOC105166920, LOC105173643, LOC105169633, LOC105180036,
LOC105170277, LOC105178096, LOC105179896, LOC105171771, LOC105178675, LOC105174106, LOC105158239, LOC105169148, LOC105177139, LOC105170896, LOC105176623, LOC105163964, LOC105179533, LOC105176926, LOC105158447, LOC105155866, LOC105174966, LOC105171432, LOC105166861, LOC105162249, LOC105176346, LOC105175014, LOC105176453, LOC105156587, LOC105164987,
LOC105175376, LOC105166016, LOC105166843, LOC105173025, LOC105170552, LOC105162464, LOC105177320, TRNAS-GCU, LOC105156736, LOC105175478, LOC105175838, LOC105178851, LOC105175543, LOC105159915, LOC105177836, LOC105155905, LOC105156969, LOC105162637, LOC105157805, LOC105176977, LOC105175704, LOC105174261, LOC105161567, LOC105155815, LOC105157009,
LOC105175575, LOC105171757, LOC105172720, LOC105163766, LOC105169127, LOC105160429, LOC105167933, LOC105159539, LOC105161480, LOC105177794, LOC105156567, LOC105161452, LOC105173070, LOC105161037, LOC105163783, LOC105160185, LOC105155410, LOC105177125, LOC105176690, LOC105174389, LOC105167312, LOC105171024, TRNAN-GUU, LOC105171175, LOC105168439,
LOC105166866, LOC105167707, LOC105159962, LOC105179099, LOC105163413, LOC105169531, LOC105176086, LOC105161679, LOC105159261, LOC105171826, LOC105179477, LOC105164276, LOC105179775, LOC105174560, LOC105169095, LOC105158848, LOC105169756, LOC105169339, LOC105173131, LOC105166102, LOC105164581, LOC105166710, LOC105171556, LOC105160924, LOC105177348,
LOC105164411, LOC105170415, LOC105169425, LOC105164247, LOC105156630, LOC105169496, LOC105156277, LOC105172422, LOC105177979, LOC105158360, LOC105173551, LOC105161941, LOC105179524, LOC105175686, LOC105158536, LOC105162685, LOC105174921, LOC105158279, LOC105174515, LOC105167439, LOC105174650, LOC105175329, LOC105174774, LOC105172504, LOC105174163,
LOC105167135, LOC105158699, LOC105172952, LOC105158459, LOC105179707, LOC105174278, LOC105159292, LOC105172696, LOC105171547, LOC105164272, LOC105175003, LOC105169588, LOC105169567, LOC105163857, LOC105175643, LOC105161416, LOC105157128, LOC105168464, LOC105157169, LOC105175010, LOC105177126, TRNAQ-CUG, LOC105160219, LOC105167204, LOC105173639,
LOC105177828, LOC105163056, LOC105167897, LOC105169949, LOC105157380, LOC105179206, LOC105176106, LOC105175946, LOC105157552, LOC105170945, LOC105177143, LOC105165501, LOC105170053, LOC105164548, LOC105164797, LOC105178037, LOC105169791, LOC105173482, LOC105173182, LOC105170890, LOC105158303, LOC105177397, LOC105169161, LOC105169051, LOC105160662,
LOC105159912, LOC105177826, LOC105172311, LOC105179807, LOC105169810, LOC105177943, LOC105170468, LOC105167300, LOC105177414, LOC105168521, LOC105179226, LOC105170493, LOC105175039, LOC105169809, LOC105157092, LOC105164580, LOC105160612, LOC105166028, LOC105162278, LOC105169526, LOC105160017, LOC105165939, LOC105178288, LOC105171188, LOC105165036,
LOC105163265, LOC105179958, LOC105173327, LOC105175445, LOC105156341, LOC105176497, LOC105180101, LOC105173402, LOC105170193, LOC105170970, LOC105169520, LOC105156665, LOC105170590, TRNAL-AAG, LOC105169516, LOC105164313, LOC105172533, LOC105176138, LOC105171362, LOC105166449, LOC105172756, LOC105164631, LOC105164146, LOC105172544, LOC105158324,
LOC105169500, LOC105163885, LOC105164641, LOC105164798, LOC105171613, LOC105174698, LOC105165693, LOC105162465, LOC105176807, LOC105163018, LOC105173451, LOC105165830, LOC105168123, LOC105174871, LOC105178814, LOC105169252, LOC105176538, LOC105168848, LOC105161912, LOC105175666, LOC105179344, LOC105160603, LOC105171514, LOC105178802, LOC105169742,
LOC105157156, LOC105171337, LOC105163188, LOC105169509, LOC105164708, LOC105162410, LOC105162010, LOC105161518, LOC105168613, LOC105157820, LOC105172429, LOC105161093, LOC105164129, LOC105156255, LOC105164429, LOC105179552, LOC105164757, LOC105174617, LOC105156488, LOC105159133, LOC105173037, LOC105172944, LOC105168099, LOC105175112, LOC105166257,
LOC105175553, LOC105162527, LOC105176683, LOC105165208, LOC105168515, LOC105159211, LOC105162192, LOC105156719, LOC105179756, LOC105174853, LOC105177922, LOC105160272, LOC105175544, LOC105160309, LOC105178372, LOC105165253, LOC105155534, LOC105174401, LOC105161229, LOC105167255, LOC105174518, LOC105165092, LOC105164917, LOC105169036, LOC105169535,
LOC105156958, LOC105172718, LOC105155600, LOC105170288, LOC105160405, LOC105179612, LOC105160551, LOC105155433, LOC105177008, LOC105177798, LOC105166057, LOC105172122, LOC105170541, LOC105172710, LOC105164942, LOC105169146, LOC105171579, LOC105162501, LOC105159882, LOC105159517, LOC105173367, LOC105172087, LOC105176091, LOC105162675, LOC105164522,
LOC105170999, LOC105169343, LOC105165962, LOC105179228, LOC105175251, LOC105161267, LOC105158794, LOC105175813, LOC105172904, LOC105179776, LOC105156739, LOC105177905, LOC105179116, LOC105174415, LOC105161105, LOC105172437, LOC105177843, LOC105167436, LOC105165599, LOC105172713, LOC105163979, LOC105169553, LOC105162431, LOC105166323, LOC105159483,
LOC105175114, LOC105158440, LOC105156856, LOC105163532, LOC105170737, LOC105179818, LOC105175568, LOC105170126, LOC105159472, LOC105166666, LOC105172830, LOC105177014, LOC105178350, LOC105174707, LOC105174322, LOC105178998, LOC105169121, LOC105173221, LOC105164829, LOC105177743, LOC105162194, LOC105170935, LOC105160344, LOC105157633, LOC105164673,
LOC105177284, LOC105160518, LOC105174210, LOC105165309, LOC105176478, LOC105165513, LOC105168001, LOC105170023, LOC105169458, LOC105169578, LOC105169579, LOC105169559, LOC105161928, LOC105165130, LOC105167945, LOC105173168, LOC105156418, LOC105175204, LOC105163637, LOC105155559, LOC105166902, LOC105172107, LOC105158770, LOC105155216, LOC105169589,
LOC105164759, LOC105172781, LOC105162930, LOC105172706, LOC105168733, LOC105158377, LOC105164854, LOC105177844, LOC105173441, LOC105173998, LOC105160912, LOC105161661, LOC105161157, LOC105176511, LOC105158389, LOC105170701, LOC105174712, LOC105174061, LOC105175859, LOC105174073, LOC105174852, LOC105166311, LOC105159978, LOC105178142, LOC105158512,
LOC105170641, LOC105158875, LOC105155912, LOC105171199, LOC105167046, LOC105177017, LOC105175854, LOC105167657, LOC105175624, LOC105171291, LOC105170693, LOC105162593, LOC105164349, LOC105168415, LOC105158000, LOC105176164, LOC105155316, LOC105172452, LOC105171850, LOC105175303, LOC105175487, LOC105157570, LOC105162273, LOC105170685, LOC105164039,
LOC105178179, LOC105160398, LOC105166398, LOC105175758, LOC105165238, LOC105163137, LOC105175567, LOC105175059, LOC105161909, LOC105168980, LOC105171940, LOC105157738, LOC105171589, LOC105179193, LOC105160559, LOC105175080, LOC105170336, LOC105176353, LOC105175316, LOC105174928, LOC105168807, LOC105164731, LOC105155632, LOC105163444, LOC105163625,
LOC105158941, LOC105155988, LOC105157732, LOC105179696, LOC105155971, LOC105171002, LOC105170522, LOC105161775, LOC105172776, LOC105177742, LOC105167702, LOC105173817, LOC105164198, LOC105175732, LOC105161698, LOC105173377, LOC105161151, LOC105180201, LOC105175120, LOC105177034, LOC105170359, TRNAP-AGG, LOC105170106, LOC105179740, LOC105169420,
LOC105157927, LOC105158540, LOC105165061, LOC105161841, LOC105163630, LOC105158990, LOC105176874, LOC105179946, LOC105176052, LOC105168413, LOC105169480, LOC105165714, LOC105177886, LOC105175547, LOC105173215, LOC105161988, LOC105168232, LOC105174944, LOC105166108, LOC105175077, LOC105169741, LOC105168496, LOC105159272, LOC105169794, LOC105171058,
LOC105169150, LOC105169644, LOC105175722, LOC105169669, LOC105161500, LOC105171577, LOC105177088, LOC105172723, LOC105172735, LOC105165385, LOC105160407, LOC105174502, LOC105161068, LOC105161792, LOC105179874, LOC105159374, LOC105174451, LOC105172492, LOC105157627, LOC105168584, LOC105169777, LOC105166044, LOC105164980, LOC105163230, LOC105160387,
LOC105171045, LOC105179760, LOC105165982, LOC105180055, LOC105177666, LOC105158631, LOC105168943, LOC105177926, LOC105168489, LOC105167064, LOC105166058, LOC105178342, LOC105171525, LOC105176969, LOC105159428, LOC105159162, LOC105169314, LOC105175051, LOC105155645, LOC105180117, LOC105162266, LOC105174706, LOC105174892, LOC105171747, LOC105159497,
LOC105169308, LOC105156178, LOC105163184, LOC105178886, LOC105155346, LOC105174577, LOC105160311, LOC105170051, LOC105175259, LOC105173611, LOC105167077, LOC105158337, LOC105174955, LOC105169352, LOC105156433, TRNAT-AGU, LOC105166542, LOC105161362, LOC105158660, LOC105159559, LOC105159666, LOC105174882, LOC105167359, LOC105156623, LOC105166973,
LOC105178939, LOC105168948, LOC105177667, LOC105175507, LOC105167486, LOC105176541, LOC105176463, LOC105159202, LOC105164924, LOC105170937, LOC105156729, LOC105156863, LOC105163516, LOC105169844, LOC105179899, LOC105170425, LOC105172127, LOC105171119, LOC105156709, LOC105162905, LOC105160921, LOC105167687, LOC105178418, LOC105173730, LOC105165201,
LOC105162492, LOC105175277, LOC105164467, LOC105158513, LOC105177161, LOC105162570, TRNAR-CCU, LOC105167287, LOC105160306, LOC105176640, LOC105178902, LOC105177782, LOC105156873, LOC105156064, LOC105165843, LOC105175586, LOC105156305, LOC105166113, LOC105160701, LOC105164594, LOC105170457, LOC105164697, LOC105157926, LOC105173061, LOC105175652,
LOC105169982, LOC105170750, LOC105169533, LOC105165288, LOC105160325, LOC105166771, LOC105155727, LOC105165503, LOC105173071, LOC105159462, LOC105161960, LOC105179396, LOC105172619, LOC105156953, LOC105177104, LOC105174896, TRNAA-AGC, LOC105178392, LOC105160375, LOC105163963, LOC105168013, LOC105172746, LOC105163304, LOC105174316, LOC105177479,
LOC105159670, LOC105160037, LOC105174252, LOC105166980, LOC105165131, LOC105172707, LOC105160218, LOC105173030, LOC105163071, LOC105172919, LOC105172187, LOC105156845, LOC105156494, LOC105177914, LOC105157631, LOC105156308, LOC105160886, LOC105161344, LOC105162937, LOC105168240, LOC105167418, LOC105165720, LOC105175944, LOC105178299, LOC105173144,
LOC105164008, LOC105156393, LOC105176167, LOC105160448, LOC105166723, LOC105157121, LOC105166448, LOC105172953, LOC105167468, LOC105160626, LOC105178495, LOC105173958, LOC105159984, LOC105175147, TRNAP-UGG, LOC105173223, LOC105159817, LOC105161945, LOC105161141, LOC105174588, LOC105168792, LOC105174603, LOC105168447, LOC105173308, LOC105179695,
LOC105155205, LOC105166349, LOC105159122, LOC105161733, LOC105165942, LOC105167416, LOC105173332, LOC105166009, LOC105160105, LOC105162528, LOC105160842, LOC105161033, LOC105164483, LOC105164273, LOC105156328, TRNAC-GCA, LOC105173682, LOC105175533, LOC105177930, LOC105155274, LOC105157887, LOC105168022, LOC105173106, LOC105173109, LOC105163076,
LOC105173161, LOC105169315, LOC105161521, LOC105177291, LOC105170905, LOC105177124, LOC105169162, LOC105161036, LOC105158782, LOC105172435, LOC105175715, LOC105180175, LOC105170923, LOC105164584, LOC105171019, LOC105175116, LOC105167434, LOC105177953, LOC105177809, LOC105159774, LOC105159613, LOC105169491, LOC105169625, LOC105175710, LOC105156572,
LOC105162153, LOC105174058, LOC105156385, LOC105175170, LOC105166764, LOC105158789, LOC105160496, LOC105172886, LOC105161272, LOC105177271, LOC105174655, LOC105174575, LOC105161848, LOC105169392, LOC105160023, LOC105173034, LOC105166925, LOC105156634, LOC105163836, LOC105163005, LOC105162574, LOC105176244, LOC105174929, LOC105164395, LOC105165413,
LOC105156317, LOC105163465, LOC105167386, LOC105176857, LOC105176539, LOC105176608, LOC105177482, LOC105173542, LOC105177929, LOC105169291, LOC105159079, LOC105175546, LOC105174458, LOC105170298, LOC105169790, LOC105161387, LOC105159662, LOC105178533, LOC105177590, LOC105172266, TRNAP-CGG, LOC105171414, LOC105170715, LOC105158662, LOC105156339,
LOC105156646, LOC105174832, LOC105155858, LOC105159916, LOC105177473, LOC105157949, LOC105170218, LOC105159518, LOC105172676, LOC105173017, LOC105175510, LOC105170284, LOC105161989, LOC105171358, LOC105174696, LOC105177435, LOC105179167, LOC105172848, LOC105167609, LOC105176657, LOC105175857, LOC105173613, LOC105180373, LOC105164751, LOC105164414,
LOC105163882, LOC105172712, LOC105173014, LOC105165376, LOC105177947, LOC105155707, LOC105161496, LOC105172742, LOC105158069, LOC105156796, LOC105156913, LOC105164609, LOC105160452, LOC105166268, LOC105166755, LOC105172933, LOC105177562, LOC105178141, LOC105161579, LOC105178562, LOC105180069, LOC105164827, LOC105163781, LOC105167890, LOC105165023,
LOC105173051, LOC105177131, LOC105169649, LOC105160234, TRNAI-AAU, LOC105158705, LOC105155565, LOC105174101, LOC105170167, LOC105159969, LOC105177037, LOC105162753, LOC105166252, LOC105162389, LOC105172513, LOC105160101, LOC105174293, LOC105164623, LOC105166804, LOC105159254, LOC105180126, LOC105173421, LOC105176667, LOC105159277, LOC105159977,
LOC105157010, LOC105165262, LOC105176340, LOC105174830, LOC105170592, LOC105167031, LOC105178719, LOC105158692, LOC105168776, LOC105165780, LOC105158676, LOC105169767, LOC105168857, LOC105176746, LOC105176011, LOC105162127, LOC105172560, LOC105167651, LOC105157542, LOC105171977, LOC105161456, LOC105175843, LOC105165369, LOC105159163, LOC105164361,
LOC105175718, LOC105163654, LOC105172084, LOC105157702, LOC105174885, LOC105165963, LOC105164701, LOC105168955, LOC105178126, LOC105158306, LOC105166051, LOC105168840, LOC105158689, LOC105159351, LOC105157232, LOC105157759, LOC105179269, LOC105175328, LOC105159935, LOC105161354, LOC105176601, LOC105164205, LOC105165278, LOC105174738, LOC105170574,
LOC105170487, LOC105177194, LOC105179611, LOC105161086, LOC105172844, LOC105168259, LOC105161504, LOC105157481, LOC105167029, LOC105165804, LOC105169008, LOC105170614, LOC105155637, LOC105173721, LOC105177474, LOC105164796, LOC105159150, LOC105155364, LOC105176112, LOC105167983, LOC105180115, LOC105169274, LOC105170422, LOC105163021, LOC105170436,
LOC105172717, LOC105163116, LOC105162472, LOC105178943, LOC105157762, LOC105159474, LOC105160865, LOC105165831, LOC105163061, LOC105164986, LOC105167813, LOC105166178, LOC105175013, LOC105161598, LOC105162237, LOC105168945, LOC105159593, TRNAL-CAA, LOC105179022, LOC105158599, LOC105158006, LOC105166821, LOC105174285, LOC105161424, LOC105169539,
LOC105171998, LOC105167191, LOC105163250, LOC105159836, LOC105163793, LOC105179406, LOC105177566, LOC105161528, LOC105169657, LOC105160408, LOC105177258, LOC105161333, LOC105165307, LOC105160082, LOC105168015, LOC105166175, LOC105176055, LOC105165794, LOC105165719, LOC105177994, LOC105168618, LOC105166299, LOC105172300, LOC105166022, LOC105166018,
LOC105162260, LOC105167723, LOC105165765, LOC105180123, LOC105159427, LOC105165247, LOC105161052, LOC105177251, LOC105166031, LOC105176534, LOC105166695, LOC105177636, LOC105180282, LOC105159236, LOC105173938, LOC105174792, LOC105169281, LOC105175408

Regulon: LOC105175721 targets
Product: TCP family transcription factor
